Glycolysis (SMP0063478, PW064440)

Organism: Mus musculus
Category: Metabolic

Summary
Glycolysis is a metabolic pathway with sequence of ten reactions involving ten intermediate compounds that converts glucose to pyruvate. Glycolysis release free energy for forming high energy compound such as ATP and NADH. Glycolysis is consisted of two phases, which one of them is chemical priming phase and second phase is energy-yielding phase. As the starting compound of chemical priming phase, D-glucose can be obtained from galactose metabolism or imported by monosaccharide-sensing protein 1 from outside of cell. D-Glucose is catalyzed by probable hexokinase-like 2 protein to form glucose 6-phosphate which is powered by ATP. Glucose 6-phosphate transformed to fructose 6-phosphate by glucose-6-phosphate isomerase, which the later compound will be converted to fructose 1,6-bisphosphate, which is the last reaction of chemical priming phase by 6-phosphofructokinase with cofactor magnesium, and it is also powered by ATP. Before entering the second phase, aldolase catalyzing the hydrolysis of F1,6BP into dihydroxyacetone phosphate and glyceraldehyde 3-phosphate. Dihydroxyacetone phosphate and glyceraldehyde 3-phosphate can convert to each other bidirectionally by facilitation of triosephosphate isomerase. The second phase of glycolysis is yielding-energy phase that produce ATP and NADH. At the first step, D-glyceraldehyde 3-phosphate is catalyzed to glyceric acid 1,3-biphosphate by glyceraldehyde-3-phosphate dehydrogenase with NAD, which also generate NADH. ATP is generated through the reaction that convert glyceric acid 1,3-biphosphate to 3-phosphoglyceric acid. Phosphoglycerate mutase 2 catalyze 3-phosphoglyceric acid to 2-Phospho-D-glyceric acid, and alpha-enolase with cofactor magnesium catalyzes 2-Phospho-D-glyceric acid to phosphoenolpyruvic acid. Eventually, plastidial pyruvate kinase 4 converts phosphoenolpyruvic acid to pyruvate with cofactor magnesium and potassium and ADP. Pyruvate will undergo pyruvate metabolism, tyrosine metabolism and pantothenate and CoA biosynthesis.

Proteins
Alpha-enolase (Eno1, P17182); Phosphoglycerate mutase 1 (Pgam1, Q9DBJ1); Phosphoglycerate kinase 2 (Pgk2, P09041); Pyruvate kinase PKM (Pkm, Q91YI8); Bisphosphoglycerate mutase (Bpgm, P15327); Glyceraldehyde-3-phosphate dehydrogenase, testis-specific (Gapdhs, Q64467); Triosephosphate isomerase (Tpi1, P17751); Glucose-6-phosphatase 3 (G6pc3, Q6NSQ9); ATP-dependent 6-phosphofructokinase, platelet type (Pfkp, Q9WUA3); Fructose-bisphosphate aldolase B (Aldob, Q91Y97); Aldose 1-epimerase (Galm, Q8K157); Glucose-6-phosphate isomerase (Gpi, Q8C675); Proton myo-inositol cotransporter (Slc2a13, Q3UHK1); Hexokinase-1 (Hk1, P17710)

Metabolites
2,3-Diphosphoglyceric acid; 2-Phospho-D-glyceric acid; 3-Phosphoglyceric acid; Adenosine diphosphate; Adenosine triphosphate; D-Glucose; D-Glyceraldehyde 3-phosphate; Dihydroxyacetone phosphate; Fructose 1,6-bisphosphate; Fructose 6-phosphate; Glucose 1-phosphate; Glucose 6-phosphate; Glyceric acid 1,3-biphosphate; NAD; NADH; Phosphate; Phosphoenolpyruvic acid; Phosphoric acid; Pyruvic acid; Water; α-D-Glucose; β-D-Glucose; β-D-Glucose 6-phosphate

Reactions
1. α-D-Glucose <=> β-D-Glucose; enzyme: Aldose 1-epimerase (Galm); EC 5.1.3.3; in Cytosol
2. Adenosine triphosphate + β-D-Glucose => Adenosine diphosphate + β-D-Glucose 6-phosphate; enzyme: Hexokinase-1 (Hk1); EC 2.7.1.1; in Cytosol
3. β-D-Glucose 6-phosphate <=> Fructose 6-phosphate; enzyme: Glucose-6-phosphate isomerase (Gpi); EC 5.3.1.9; in Cytosol
4. Fructose 6-phosphate <=> Glucose 6-phosphate; enzyme: Glucose-6-phosphate isomerase (Gpi); EC 5.3.1.9; in Cytosol
5. Adenosine triphosphate + Fructose 6-phosphate => Adenosine diphosphate + Fructose 1,6-bisphosphate; enzyme: ATP-dependent 6-phosphofructokinase, platelet type (Pfkp); EC 2.7.1.11; in Cytosol
6. Fructose 1,6-bisphosphate => Dihydroxyacetone phosphate + D-Glyceraldehyde 3-phosphate; enzyme: Fructose-bisphosphate aldolase A (Aldob); EC 4.1.2.13; in Cytosol
7. Dihydroxyacetone phosphate <=> D-Glyceraldehyde 3-phosphate; enzyme: Triosephosphate isomerase (Tpi1); EC 5.3.1.1; in Cytosol
8. NAD + Phosphoric acid + D-Glyceraldehyde 3-phosphate <=> NADH + Glyceric acid 1,3-biphosphate; enzyme: Glyceraldehyde-3-phosphate dehydrogenase (Gapdhs); in Cytosol
9. Glyceric acid 1,3-biphosphate <=> 2,3-Diphosphoglyceric acid; enzyme: Bisphosphoglycerate mutase (Pgam1); in Cytosol
10. 2,3-Diphosphoglyceric acid + Water <=> Phosphate + 3-Phosphoglyceric acid; enzyme: Bisphosphoglycerate mutase (Bpgm); in Cytosol
11. 3-Phosphoglyceric acid <=> 2-Phospho-D-glyceric acid; enzyme: Bisphosphoglycerate mutase (Bpgm); in Cytosol
12. 2-Phospho-D-glyceric acid <=> Water + Phosphoenolpyruvic acid; enzyme: Alpha-enolase (Eno1); EC 4.2.1.11; in Cytoplasm
13. 2,3-Diphosphoglyceric acid + Water <=> Phosphate + 3-Phosphoglyceric acid; enzyme: Bisphosphoglycerate mutase (Pgam1); in Cytosol
14. Glyceric acid 1,3-biphosphate + Adenosine diphosphate => 3-Phosphoglyceric acid + Adenosine triphosphate; enzyme: Phosphoglycerate kinase 2 (Pgk2); EC 2.7.2.3; in Cytoplasm
15. Glucose 1-phosphate + Water => Phosphate + D-Glucose; enzyme: Glucose-6-phosphatase 3 (G6pc3); EC 3.1.3.9; in Cytosol
16. Transport: D-Glucose [Cytosol] => D-Glucose; transporter: Proton myo-inositol cotransporter (Slc2a13)
17. Adenosine triphosphate + D-Glucose => Glucose 6-phosphate + Adenosine diphosphate; enzyme: Hexokinase-1 (Hk1); EC 2.7.1.1; in Cytosol
18. Adenosine triphosphate + Pyruvic acid <=> Adenosine diphosphate + Phosphoenolpyruvic acid; enzyme: Pyruvate kinase PKLR (Pkm); EC 2.7.1.40; in Cytosol
19. Adenosine triphosphate + α-D-Glucose => Glucose 6-phosphate + Adenosine diphosphate; enzyme: Hexokinase-1 (Hk1); EC 2.7.1.1; in Cytosol

Linked pathways
Thiamine Metabolism (SMP0000076) via D-Glyceraldehyde 3-phosphate, Phosphoenolpyruvic acid; Pentose Phosphate Pathway (SMP0000031) via Glucose 1-phosphate, D-Glyceraldehyde 3-phosphate; Glycerolipid Metabolism (SMP0000039) via D-Glyceraldehyde 3-phosphate, 3-Phosphoglyceric acid; Galactose Metabolism (SMP0000043) via D-Glyceraldehyde 3-phosphate, D-Glucose; Starch and Sucrose Metabolism (SMP0000058) via Glucose 1-phosphate; Fructose and Mannose Degradation (SMP0000064) via D-Glyceraldehyde 3-phosphate, Fructose 6-phosphate; Pyruvate Metabolism (SMP0000060) via Pyruvic acid; Tyrosine Metabolism (SMP0000006) via Pyruvic acid; Nucleotide Sugars Metabolism (SMP0000010) via Glucose 1-phosphate; Pantothenate and CoA Biosynthesis (SMP0000027) via Pyruvic acid